# Carotenoid biosynthesis - Candidatus Tokpelaia hoelldoblerii
KEGG pathway thd00906
Organism: Candidatus Tokpelaia hoelldoblerii (Prokaryotes > Bacteria > Alphaproteobacteria > Tokpelaia)
Projected from a reference pathway through KEGG orthologs, so not all of it need apply to this organism.
Class: Metabolism > Metabolism of terpenoids and polyketides

[Reactions]
- Geranylgeranyl diphosphate => Prephytoene diphosphate. 2 Geranylgeranyl diphosphate <=> Diphosphate + Prephytoene diphosphate (R02065, EC 2.5.1.32). Catalysed by 15-cis-phytoene synthase: BHV28_06520.
- Prephytoene diphosphate => 15-cis-Phytoene. Prephytoene diphosphate <=> Diphosphate + 15-cis-Phytoene (R04218, EC 2.5.1.32). Catalysed by 15-cis-phytoene synthase: BHV28_06520.
- Prephytoene diphosphate => 15-cis-Phytoene. Prephytoene diphosphate <=> all-trans-Phytoene + Diphosphate (R07270, EC 2.5.1.32). Catalysed by 15-cis-phytoene synthase: BHV28_06520.
